Pathway: Caprolactam degradation - Salipiger sp. CCB-MM3
KEGG pathway yan00930
Organism: Salipiger sp. CCB-MM3 (Prokaryotes > Bacteria > Alphaproteobacteria > Salipiger)
Derived from the reference map by orthology, which does not show that the pathway is active here.
Class: Metabolism > Xenobiotics biodegradation and metabolism

Reactions:
  epsilon-Caprolactone => 6-Hydroxyhexanoic acid. epsilon-Caprolactone + H2O <=> 6-Hydroxyhexanoic acid (R03751, EC 3.1.1.17, 3.1.1.83). Catalysed by gluconolactonase: AYJ57_19965; epsilon-lactone hydrolase: AYJ57_05790.
  Cyclohexane => Cyclohexanol. Cyclohexane + Oxygen + NADH + H+ <=> Cyclohexanol + NAD+ + H2O (R06945, EC 1.14.15.3). Catalysed by alkane 1-monooxygenase: AYJ57_17040.
